Arginine and proline metabolism - Lutimonas zeaxanthinifaciens
KEGG pathway luy00330
Organism: Lutimonas zeaxanthinifaciens (Prokaryotes > Bacteria > Bacteroidota > Lutimonas)
Genes are placed on KEGG's reference pathway by orthology. The organism may not use every step.
Class: Metabolism > Amino acid metabolism

[Proline metabolism (module M00972, complete in this genome)]
(1) L-Ornithine <=> L-Glutamate 5-semialdehyde. L-Ornithine + 2-Oxoglutarate <=> L-Glutamate 5-semialdehyde + L-Glutamate (R00667, EC 2.6.1.13). Catalysed by ornithine--oxo-acid transaminase: rocD (QZH61_09250).
(2) L-Glutamate 5-semialdehyde <=> (S)-1-Pyrroline-5-carboxylate. L-Glutamate 5-semialdehyde <=> (S)-1-Pyrroline-5-carboxylate + H2O (R03314). Non-enzymatic.
(3) (S)-1-Pyrroline-5-carboxylate <=> L-Proline. L-Proline + NAD+ <=> (S)-1-Pyrroline-5-carboxylate + NADH + H+ (R01248, EC 1.5.1.2). Catalysed by pyrroline-5-carboxylate reductase: proC (QZH61_13140). Alternatively: L-Proline + NADP+ <=> (S)-1-Pyrroline-5-carboxylate + NADPH + H+ (R01251, EC 1.5.1.2). Catalysed by pyrroline-5-carboxylate reductase: proC.
(4) L-Proline => (S)-1-Pyrroline-5-carboxylate. L-Proline + Quinone <=> (S)-1-Pyrroline-5-carboxylate + Hydroquinone (R01253, EC 1.5.5.2). Catalysed by proline dehydrogenase: QZH61_09055.

[Proline biosynthesis, glutamate => proline (module M00015, complete in this genome)]
(1) L-Glutamate => L-Glutamyl 5-phosphate. ATP + L-Glutamate <=> ADP + L-Glutamyl 5-phosphate (R00239, EC 2.7.2.11). Catalysed by glutamate 5-kinase: proB (QZH61_13125).
(2) L-Glutamyl 5-phosphate => L-Glutamate 5-semialdehyde. L-Glutamate 5-semialdehyde + Orthophosphate + NADP+ <=> L-Glutamyl 5-phosphate + NADPH + H+ (R03313, EC 1.2.1.41). Catalysed by glutamate-5-semialdehyde dehydrogenase: QZH61_13130.
(3) L-Glutamate 5-semialdehyde <=> (S)-1-Pyrroline-5-carboxylate. L-Glutamate 5-semialdehyde <=> (S)-1-Pyrroline-5-carboxylate + H2O (R03314). Non-enzymatic.
(4) (S)-1-Pyrroline-5-carboxylate <=> L-Proline. Reaction R01251 (proC), as in step 3 of module M00972.

[Polyamine biosynthesis, arginine => agmatine => putrescine => spermidine (module M00133, partly present)]
(1) L-Arginine => Agmatine. L-Arginine <=> Agmatine + CO2 (R00566, EC 4.1.1.19). Catalysed by arginine decarboxylase: QZH61_08045.
(2) Agmatine => Putrescine. Agmatine + H2O <=> Putrescine + Urea (R01157, EC 3.5.3.11). Catalysed by agmatinase: QZH61_14230.
(3) New starting compound: S-Adenosyl-L-methionine => S-Adenosylmethioninamine. Reaction R00178. No gene is listed for this step.
(4) S-Adenosylmethioninamine + Putrescine => Spermidine. Reaction R01920. No gene is listed for this step.

[Further reactions]
- N4-Acetylaminobutanal => 4-Acetamidobutanoate. N4-Acetylaminobutanal + NAD+ + H2O <=> 4-Acetamidobutanoate + NADH + H+ (R05050, EC 1.2.1.3). Catalysed by aldehyde dehydrogenase (NAD+): QZH61_12235, QZH61_12700.
- L-Glutamate 5-semialdehyde => L-Glutamate. L-Glutamate 5-semialdehyde + NADP+ + H2O <=> L-Glutamate + NADPH + H+ (R13148, EC 1.2.1.88). Catalysed by 1-pyrroline-5-carboxylate dehydrogenase: pruA (QZH61_13355).
- 4-Guanidinobutanoate <=> 4-Aminobutanoate. 4-Guanidinobutanoate + H2O <=> 4-Aminobutanoate + Urea (R01990, EC 3.5.3.7). Catalysed by guanidinobutyrase: QZH61_12175.
- 4-Aminobutyraldehyde => 4-Aminobutanoate. 4-Aminobutyraldehyde + NADP+ + H2O <=> 4-Aminobutanoate + NADPH + H+ (R01986, EC 1.2.1.3). Catalysed by aldehyde dehydrogenase (NAD+): QZH61_12235, QZH61_12700.
- 4-Aminobutyraldehyde => 4-Aminobutanoate. 4-Aminobutyraldehyde + NAD+ + H2O <=> 4-Aminobutanoate + NADH + H+ (R02549, EC 1.2.1.3). Catalysed by aldehyde dehydrogenase (NAD+): QZH61_12235, QZH61_12700.
- Putrescine => N-Acetylputrescine. Acetyl-CoA + Putrescine <=> CoA + N-Acetylputrescine (R01154, EC 2.3.1.57). Catalysed by diamine N-acetyltransferase: QZH61_10585.
- N1-(3-Aminopropyl)agmatine => Urea + Spermidine. N1-(3-Aminopropyl)agmatine + H2O <=> Spermidine + Urea (R10347, EC 3.5.3.24). Catalysed by N1-aminopropylagmatine ureohydrolase: speB (QZH61_08040).
- Creatinine <=> Creatine. Creatinine + H2O <=> Creatine (R01884, EC 3.5.2.10). Catalysed by creatinine amidohydrolase: QZH61_03350.
- L-Glutamate 5-semialdehyde => L-Glutamate. L-Glutamate 5-semialdehyde + NAD+ + H2O <=> L-Glutamate + NADH + H+ (R00245, EC 1.2.1.88). Catalysed by 1-pyrroline-5-carboxylate dehydrogenase: pruA.
- (S)-1-Pyrroline-5-carboxylate => L-Glutamate. (S)-1-Pyrroline-5-carboxylate + NAD+ + 2 H2O <=> L-Glutamate + NADH + H+ (R00707, EC 1.2.1.88). Catalysed by 1-pyrroline-5-carboxylate dehydrogenase: pruA.
- L-1-Pyrroline-3-hydroxy-5-carboxylate => Hydroxyproline. Hydroxyproline + NAD+ <=> L-1-Pyrroline-3-hydroxy-5-carboxylate + NADH + H+ (R03291, EC 1.5.1.2). Catalysed by pyrroline-5-carboxylate reductase: proC.
- L-1-Pyrroline-3-hydroxy-5-carboxylate => Hydroxyproline. Hydroxyproline + NADP+ <=> L-1-Pyrroline-3-hydroxy-5-carboxylate + NADPH + H+ (R03293, EC 1.5.1.2). Catalysed by pyrroline-5-carboxylate reductase: proC.
- L-4-Hydroxyglutamate semialdehyde => L-erythro-4-Hydroxyglutamate. L-erythro-4-Hydroxyglutamate + NADH + H+ <=> L-4-Hydroxyglutamate semialdehyde + NAD+ + H2O (R05051, EC 1.2.1.88). Catalysed by 1-pyrroline-5-carboxylate dehydrogenase: pruA.
- L-erythro-4-Hydroxyglutamate => (4R)-4-Hydroxy-2-oxoglutarate. L-erythro-4-Hydroxyglutamate + 2-Oxoglutarate <=> (4R)-4-Hydroxy-2-oxoglutarate + L-Glutamate (R05052, EC 2.6.1.1). Catalysed by aspartate aminotransferase: QZH61_10340, QZH61_13395.
- L-1-Pyrroline-3-hydroxy-5-carboxylate => L-erythro-4-Hydroxyglutamate. L-1-Pyrroline-3-hydroxy-5-carboxylate + NAD+ + 2 H2O <=> L-erythro-4-Hydroxyglutamate + NADH + H+ (R04444, EC 1.2.1.88). Catalysed by 1-pyrroline-5-carboxylate dehydrogenase: pruA.
- L-1-Pyrroline-3-hydroxy-5-carboxylate => L-erythro-4-Hydroxyglutamate. L-1-Pyrroline-3-hydroxy-5-carboxylate + NADP+ + 2 H2O <=> L-erythro-4-Hydroxyglutamate + NADPH + H+ (R04445, EC 1.2.1.88). Catalysed by 1-pyrroline-5-carboxylate dehydrogenase: pruA.
- L-Proline <=> D-Proline (R01255, EC 5.1.1.4). Catalysed by proline racemase: QZH61_13530.
- Peptide => L-Proline. Peptide + H2O <=> L-Proline + Peptide (R00135, EC 3.4.11.5). Catalysed by proline iminopeptidase: QZH61_05695, QZH61_07770.

[Modules complete in this genome]
- Proline biosynthesis, glutamate => proline (M00015)
- Proline degradation, proline => glutamate (M00970)
- Proline metabolism (M00972)
